Pyrimidine biosynthesis in Clostridium saccharolyticum WM1

Genome GCF_000144625.1 (Clostridia); 9 of 10 orthologous groups present.

- PyrB, Asparta (COG0540; Hte carbamoyltransferase, catalytic subunit): CLOSA_RS11035 (WP_013272850.1, 304 aa)
- AllB, Dihydroorotase (COG0044; EC 3.5.2.3): CLOSA_RS05340 (WP_041708490.1, 458 aa), CLOSA_RS20775 (WP_157669122.1, 428 aa)
  (S)-dihydroorotate + H2O = N-carbamoyl-L-aspartate + H(+)
- PyrD, Dihydroorotate dehydrogenase (COG0167; EC 1.3.5.2): CLOSA_RS08110 (WP_013272288.1, 300 aa)
  (S)-dihydroorotate + a quinone = orotate + a quinol
- PyrE, Orotate phosphoribosyltransferase (COG0461; EC 2.4.2.10): CLOSA_RS08115 (WP_041709016.1, 225 aa)
  orotidine 5'-phosphate + diphosphate = orotate + 5-phospho-alpha-D-ribose 1-diphosphate
- PyrF, Orotidine-5'-phosphate decarboxylase (COG0284; EC 4.1.1.23): CLOSA_RS08100 (WP_013272286.1, 305 aa)
  orotidine 5'-phosphate + H(+) = UMP + CO2
- Adk, Adenylate kinase (COG0563; EC 2.7.4.3): CLOSA_RS18850 (WP_013274320.1, 214 aa)
  AMP + ATP = 2 ADP
- PyrH, Uridylate kinase (COG0528; EC 2.7.4.22): CLOSA_RS09365 (WP_013272526.1, 233 aa)
  UMP + ATP = UDP + ADP
- Ndk, Nucleoside diphosphate kinase (COG0105; EC 2.7.4.6): CLOSA_RS05805 (WP_013271842.1, 138 aa)
  (1) a ribonucleoside 5'-diphosphate + ATP = a ribonucleoside 5'-triphosphate + ADP. (2) a 2'-deoxyribonucleoside 5'-diphosphate + ATP = a 2'-deoxyribonucleoside 5'-triphosphate + ADP
- PyrG, CTP synthase (UTP-ammonia lyase) (COG0504; EC 6.3.4.2): CLOSA_RS14885 (WP_013273589.1, 539 aa)
  UTP + L-glutamine + ATP + H2O = CTP + L-glutamate + ADP + phosphate + 2 H(+)
Not found in this genome: PyrC (COG0418)
